Pathway: Naphthalene degradation - Pseudomonas hygromyciniae
KEGG pathway phyg00626
Organism: Pseudomonas hygromyciniae (Prokaryotes > Bacteria > other Gammaproteobacteria > Pseudomonas)
Derived from the reference map by orthology, which does not show that the pathway is active here.
Only part of this genome's gene assignments is listed here.
Class: Metabolism > Xenobiotics biodegradation and metabolism

[Reactions]
* 1-Hydroxymethylnaphthalene => 1-Naphthaldehyde. 1-Hydroxymethylnaphthalene + NAD+ <=> 1-Naphthaldehyde + NADH + H+ (R06917, EC 1.1.1.1). Catalysed by S-(hydroxymethyl)glutathione dehydrogenase / alcohol dehydrogenase: JTY93_05845; alcohol dehydrogenase: yiaY (JTY93_06380).
* (2-Naphthyl)methanol => 2-Naphthaldehyde. (2-Naphthyl)methanol + NAD+ <=> 2-Naphthaldehyde + NADH + H+ (R06927, EC 1.1.1.1). Catalysed by S-(hydroxymethyl)glutathione dehydrogenase / alcohol dehydrogenase: JTY93_05845; alcohol dehydrogenase: yiaY.
